Alcaligenes sp. CHO6 (Dengtongchu/Genome-metabolic-model): Transport, ABC system
Organism: Alcaligenes sp. CHO6
26 reactions and 32 genes.
The model file names no subsystems; reactions are grouped by the subsystem or pathway that their identifiers have in BiGG, VMH, KEGG or MetaCyc, so a group may be only a fragment of its pathway.

reaction | equation | compartment | EC | gene rule | PMID
13DAMPPabcpp: 1 3 diaminopromane transport via ABC system  periplasm | 1 3 Diaminopropane [periplasm] + ATP [cytosol] + H2O [cytosol] → 1 3 Diaminopropane [cytosol] + ADP [cytosol] + H+ [cytosol] + Phosphate [cytosol] | several | - | - | -
4ABUTabcpp: GABA transport via ABC system  periplasm | 4-Aminobutanoate [periplasm] + ATP [cytosol] + H2O [cytosol] → 4-Aminobutanoate [cytosol] + ADP [cytosol] + H+ [cytosol] + Phosphate [cytosol] | several | - | WP_045930489.1 and WP_131071902.1 | -
5APTNabcpp: D amino valeric acid transport via ABC system  periplasm | 5-Aminopentanoate [periplasm] + ATP [cytosol] + H2O [cytosol] → 5-Aminopentanoate [cytosol] + ADP [cytosol] + H+ [cytosol] + Phosphate [cytosol] | several | - | WP_003800034.1 and WP_003800036.1 and WP_003800042.1 and WP_039942987.1 and WP_336579529.1 | -
ALAGLUabcpp: L Alaninylglutamate  LalaLglu  transport via ABC system  periplasm | L-alanine-L-glutamate [periplasm] + ATP [cytosol] + H2O [cytosol] → L-alanine-L-glutamate [cytosol] + ADP [cytosol] + H+ [cytosol] + Phosphate [cytosol] | several | - | (WP_003800632.1 and WP_003800633.1 and WP_059318404.1 and WP_131071126.1) or (WP_003800630.1 and WP_003800632.1 and WP_003800633.1 and WP_059318404.1 and WP_131071126.1) or (WP_003800632.1 and WP_003800633.1 and WP_059318404.1 and WP_131071126.1 and WP_336579731.1) | -
ALAHISabcpp: L Alaninylhistidine  Ala His  transport via ABC system  periplasm | L alaninylhistidine [periplasm] + ATP [cytosol] + H2O [cytosol] → ADP [cytosol] + L alaninylhistidine [cytosol] + H+ [cytosol] + Phosphate [cytosol] | several | - | (WP_003800632.1 and WP_003800633.1 and WP_059318404.1 and WP_131071126.1) or (WP_003800630.1 and WP_003800632.1 and WP_003800633.1 and WP_059318404.1 and WP_131071126.1) or (WP_003800632.1 and WP_003800633.1 and WP_059318404.1 and WP_131071126.1 and WP_336579731.1) | -
ALALEUabcpp: L Alaninylleucine  Ala Leu  transport via ABC system  periplasm | L alaninylleucine [periplasm] + ATP [cytosol] + H2O [cytosol] → ADP [cytosol] + L alaninylleucine [cytosol] + H+ [cytosol] + Phosphate [cytosol] | several | - | (WP_003800632.1 and WP_003800633.1 and WP_059318404.1 and WP_131071126.1) or (WP_003800630.1 and WP_003800632.1 and WP_003800633.1 and WP_059318404.1 and WP_131071126.1) or (WP_003800632.1 and WP_003800633.1 and WP_059318404.1 and WP_131071126.1 and WP_336579731.1) | -
ALATHRabcpp: L Alaninylthreonine  Ala thr  transport via ABC system  periplasm | L alaninylthreonine [periplasm] + ATP [cytosol] + H2O [cytosol] → ADP [cytosol] + L alaninylthreonine [cytosol] + H+ [cytosol] + Phosphate [cytosol] | several | - | (WP_003800632.1 and WP_003800633.1 and WP_059318404.1 and WP_131071126.1) or (WP_003800630.1 and WP_003800632.1 and WP_003800633.1 and WP_059318404.1 and WP_131071126.1) or (WP_003800632.1 and WP_003800633.1 and WP_059318404.1 and WP_131071126.1 and WP_336579731.1) | -
ALATRPabcpp: L Alaninyltryptophan  Ala Trp  transport via ABC system  periplasm | L alaninyltryptophan [periplasm] + ATP [cytosol] + H2O [cytosol] → ADP [cytosol] + L alaninyltryptophan [cytosol] + H+ [cytosol] + Phosphate [cytosol] | several | - | (WP_003800632.1 and WP_003800633.1 and WP_059318404.1 and WP_131071126.1) or (WP_003800630.1 and WP_003800632.1 and WP_003800633.1 and WP_059318404.1 and WP_131071126.1) or (WP_003800632.1 and WP_003800633.1 and WP_059318404.1 and WP_131071126.1 and WP_336579731.1) | -
DLEUabcpp: D leucine transport via ABC system  periplasm | ATP [cytosol] + H2O [cytosol] + D Leucine [periplasm] → ADP [cytosol] + H+ [cytosol] + D Leucine [cytosol] + Phosphate [cytosol] | several | - | - | -
DLYSabcpp: D lysine transport via ABC system  periplasm | ATP [cytosol] + H2O [cytosol] + D-Lysine [periplasm] → ADP [cytosol] + H+ [cytosol] + D-Lysine [cytosol] + Phosphate [cytosol] | several | - | WP_003801931.1 or (WP_003800636.1 and WP_003804870.1 and WP_219235442.1) | -
DMSO2abcpp: Dimethyl sulfone transport via ABC system  periplasm | ATP [cytosol] + Dimethyl sulfone [periplasm] + H2O [cytosol] → ADP [cytosol] + Dimethyl sulfone [cytosol] + H+ [cytosol] + Phosphate [cytosol] | several | - | WP_336579928.1 and WP_336579950.1 | -
DORNabcpp: D Ornithine transport via ABC system  periplasm | ATP [cytosol] + H2O [cytosol] + D-Ornithine [periplasm] → ADP [cytosol] + H+ [cytosol] + D-Ornithine [cytosol] + Phosphate [cytosol] | several | - | WP_003800636.1 and WP_003804870.1 and WP_219235442.1 | -
DVALabcpp: D valine transport via ABC system  periplasm | ATP [cytosol] + H2O [cytosol] + D Valine [periplasm] → ADP [cytosol] + H+ [cytosol] + Phosphate [cytosol] + D Valine [cytosol] | several | - | WP_003800733.1 and WP_003801466.1 and WP_039943347.1 and WP_230406319.1 | -
GLYGLNabcpp: L Glycinylglutamine  Gly Gln  transport via ABC system  periplasm | ATP [cytosol] + L glycinylglutamine [periplasm] + H2O [cytosol] → ADP [cytosol] + L glycinylglutamine [cytosol] + H+ [cytosol] + Phosphate [cytosol] | several | - | (WP_003800632.1 and WP_003800633.1 and WP_059318404.1 and WP_131071126.1) or (WP_003800630.1 and WP_003800632.1 and WP_003800633.1 and WP_059318404.1 and WP_131071126.1) or (WP_003800632.1 and WP_003800633.1 and WP_059318404.1 and WP_131071126.1 and WP_336579731.1) | -
GLYGLUabcpp: L Glycinylglutamate  Gly Glu  transport via ABC system  periplasm | ATP [cytosol] + L glycinylglutamate [periplasm] + H2O [cytosol] → ADP [cytosol] + L glycinylglutamate [cytosol] + H+ [cytosol] + Phosphate [cytosol] | several | - | (WP_003800632.1 and WP_003800633.1 and WP_059318404.1 and WP_131071126.1) or (WP_003800630.1 and WP_003800632.1 and WP_003800633.1 and WP_059318404.1 and WP_131071126.1) or (WP_003800632.1 and WP_003800633.1 and WP_059318404.1 and WP_131071126.1 and WP_336579731.1) | -
GLYGLYabcpp: L Glycinilglycine  Gly Gly  transport via ABC system  periplasm | ATP [cytosol] + Glycylglycine [periplasm] + H2O [cytosol] → ADP [cytosol] + Glycylglycine [cytosol] + H+ [cytosol] + Phosphate [cytosol] | several | - | (WP_003800632.1 and WP_003800633.1 and WP_059318404.1 and WP_131071126.1) or (WP_003800630.1 and WP_003800632.1 and WP_003800633.1 and WP_059318404.1 and WP_131071126.1) or (WP_003800632.1 and WP_003800633.1 and WP_059318404.1 and WP_131071126.1 and WP_336579731.1) | -
GLYMETabcpp: L Glycinylmethionine  Gly Met  transport via ABC system  periplasm | ATP [cytosol] + L Glycinylmethionine [periplasm] + H2O [cytosol] → ADP [cytosol] + L Glycinylmethionine [cytosol] + H+ [cytosol] + Phosphate [cytosol] | several | - | (WP_003800632.1 and WP_003800633.1 and WP_059318404.1 and WP_131071126.1) or (WP_003800630.1 and WP_003800632.1 and WP_003800633.1 and WP_059318404.1 and WP_131071126.1) or (WP_003800632.1 and WP_003800633.1 and WP_059318404.1 and WP_131071126.1 and WP_336579731.1) | -
GLYPHEabcpp: L Glycinilphenylalanin  Gly Phe  transport via ABC system  periplasm | ATP [cytosol] + Glycylphenylalanine [periplasm] + H2O [cytosol] → ADP [cytosol] + Glycylphenylalanine [cytosol] + H+ [cytosol] + Phosphate [cytosol] | several | - | (WP_003800632.1 and WP_003800633.1 and WP_059318404.1 and WP_131071126.1) or (WP_003800630.1 and WP_003800632.1 and WP_003800633.1 and WP_059318404.1 and WP_131071126.1) or (WP_003800632.1 and WP_003800633.1 and WP_059318404.1 and WP_131071126.1 and WP_336579731.1) | -
GLYSERabcpp: L Glycinylserine  Gly Ser  transport via ABC system  periplasm | ATP [cytosol] + L glycinylserine [periplasm] + H2O [cytosol] → ADP [cytosol] + L glycinylserine [cytosol] + H+ [cytosol] + Phosphate [cytosol] | several | - | (WP_003800632.1 and WP_003800633.1 and WP_059318404.1 and WP_131071126.1) or (WP_003800630.1 and WP_003800632.1 and WP_003800633.1 and WP_059318404.1 and WP_131071126.1) or (WP_003800632.1 and WP_003800633.1 and WP_059318404.1 and WP_131071126.1 and WP_336579731.1) | -
HISGLYabcpp: L Histidinylglycine  His Gly  transport via ABC system  periplasm | ATP [cytosol] + H2O [cytosol] + L histidinylglycine [periplasm] → ADP [cytosol] + H+ [cytosol] + L histidinylglycine [cytosol] + Phosphate [cytosol] | several | - | (WP_003800632.1 and WP_003800633.1 and WP_059318404.1 and WP_131071126.1) or (WP_003800630.1 and WP_003800632.1 and WP_003800633.1 and WP_059318404.1 and WP_131071126.1) or (WP_003800632.1 and WP_003800633.1 and WP_059318404.1 and WP_131071126.1 and WP_336579731.1) | -
HISHISabcpp: L Histidinylhistidine  His His  transport via ABC system  periplasm | ATP [cytosol] + H2O [cytosol] + L histidinylhistidine [periplasm] → ADP [cytosol] + H+ [cytosol] + L histidinylhistidine [cytosol] + Phosphate [cytosol] | several | - | (WP_003800632.1 and WP_003800633.1 and WP_059318404.1 and WP_131071126.1) or (WP_003800630.1 and WP_003800632.1 and WP_003800633.1 and WP_059318404.1 and WP_131071126.1) or (WP_003800632.1 and WP_003800633.1 and WP_059318404.1 and WP_131071126.1 and WP_336579731.1) | -
LEULEUabcpp: L leucylleucine  leuleu  transport via ABC system  periplasm | ATP [cytosol] + H2O [cytosol] + Leucylleucine [periplasm] → ADP [cytosol] + H+ [cytosol] + Leucylleucine [cytosol] + Phosphate [cytosol] | several | - | (WP_003800632.1 and WP_003800633.1 and WP_059318404.1 and WP_131071126.1) or (WP_003800630.1 and WP_003800632.1 and WP_003800633.1 and WP_059318404.1 and WP_131071126.1) or (WP_003800632.1 and WP_003800633.1 and WP_059318404.1 and WP_131071126.1 and WP_336579731.1) | -
PACALtabcpp: Phenylacetaldehyde transport via ABC system  periplasm | ATP [cytosol] + H2O [cytosol] + Phenylacetaldehyde [periplasm] → ADP [cytosol] + H+ [cytosol] + Phenylacetaldehyde [cytosol] + Phosphate [cytosol] | several | - | WP_100214874.1 | -
PEAtabcpp: Phenyl ethylamine transport via ABC system  periplasm | ATP [cytosol] + H2O [cytosol] + Phenethylamine [periplasm] → ADP [cytosol] + H+ [cytosol] + Phenethylamine [cytosol] + Phosphate [cytosol] | several | - | WP_100214874.1 | -
UREAabcpp: Urea transport via ABC system (periplasm) | ATP [cytosol] + H2O [cytosol] + Urea [periplasm] → ADP [cytosol] + H+ [cytosol] + Phosphate [cytosol] + Urea [cytosol] | several | - | (WP_003803284.1 and WP_059318469.1 and WP_235587707.1 and WP_301606447.1) or (WP_003803774.1 and WP_003803776.1 and WP_003803777.1 and WP_131071475.1) | -
pentso3abcpp: Pentanesulfonate transport via ABC system  periplasm | ATP [cytosol] + H2O [cytosol] + Pentanesulfonate [periplasm] → ADP [cytosol] + H+ [cytosol] + Pentanesulfonate [cytosol] + Phosphate [cytosol] | several | - | WP_336579928.1 and WP_336579950.1 | -

Genes: WP_045930489.1, WP_131071902.1, WP_003800034.1, WP_003800036.1, WP_003800042.1, WP_039942987.1, WP_336579529.1, WP_003800632.1, WP_003800633.1, WP_059318404.1, WP_131071126.1, WP_003800630.1, WP_336579731.1, WP_003801931.1, WP_003800636.1, WP_003804870.1, WP_219235442.1, WP_336579928.1, WP_336579950.1, WP_003800733.1, WP_003801466.1, WP_039943347.1, WP_230406319.1, WP_100214874.1, WP_003803284.1, WP_059318469.1, WP_235587707.1, WP_301606447.1, WP_003803774.1, WP_003803776.1, WP_003803777.1, WP_131071475.1